Organism: Solidesulfovibrio fructosivorans JJ]. Proteins placed by automatic annotation (unreviewed entries).

Sub-pathway: L-tryptophan from chorismate
Step 2 of 5: anthranilate phosphoribosyltransferase (EC 2.4.2.18). Genes: trpD (DesfrDRAFT_2679, E1JYI0)
  N-(5-phospho-beta-D-ribosyl)anthranilate + diphosphate = 5-phospho-alpha-D-ribose 1-diphosphate + anthranilate [RHEA:11768]
Step 3 of 5: phosphoribosylanthranilate isomerase (EC 5.3.1.24). Genes: trpF (DesfrDRAFT_2681, E1JYI2)
  N-(5-phospho-beta-D-ribosyl)anthranilate = 1-(2-carboxyphenylamino)-1-deoxy-D-ribulose 5-phosphate [RHEA:21540]
Step 4 of 5: indole-3-glycerol-phosphate synthase (EC 4.1.1.48). Genes: DesfrDRAFT_2680 (E1JYI1)
  1-(2-carboxyphenylamino)-1-deoxy-D-ribulose 5-phosphate + H(+) = (1S,2R)-1-C-(indol-3-yl)glycerol 3-phosphate + CO2 + H2O [RHEA:23476]
Step 5 of 5: tryptophan synthase (EC 4.2.1.20). Genes: trpB (DesfrDRAFT_2682, E1JYI3), trpA (DesfrDRAFT_2683, E1JYI4), trpB (DesfrDRAFT_2811, E1JYW2)
  (1S,2R)-1-C-(indol-3-yl)glycerol 3-phosphate + L-serine = D-glyceraldehyde 3-phosphate + L-tryptophan + H2O [RHEA:10532]

Pathway: L-tryptophan biosynthesis (amino-acid biosynthesis) in Solidesulfovibrio fructosivorans JJ].
